KBase model GCF_000172995.2: Arginine and proline metabolism
Organism: Halogeometricum borinquense DSM 11551
16 reactions and 20 genes.
The model file names no subsystems; reactions are grouped by the subsystem or pathway that their identifiers have in BiGG, VMH, KEGG or MetaCyc, so a group may be only a fragment of its pathway.

1. L-glutamate 5-semialdehyde dehydratase (spontaneous) (rxn02374_c0)
   L-Glutamate5-semialdehyde => H2O + H+ + 1-Pyrroline-5-carboxylate  (cytosol)

2. Proline dehydrogenase (rxn09188_c0), EC 1.5.99.8
   FAD + L-Proline <=> FADH2 + 1-Pyrroline-5-carboxylate  (cytosol)
   Genes: HBOR_RS09895 and HBOR_RS13725

3. N2-Acetyl-L-ornithine:2-oxoglutarate aminotransferase (rxn01637_c0), EC 2.6.1.11
   2-Oxoglutarate + N-Acetylornithine <=> L-Glutamate + 2-Acetamido-5-oxopentanoate  (cytosol)
   Genes: HBOR_RS00840

4. N2-Acetyl-L-ornithine:L-glutamate N-acetyltransferase (rxn01636_c0), EC 2.3.1.35
   L-Glutamate + N-Acetylornithine => Ornithine + N-Acetyl-L-glutamate  (cytosol)

5. L-ornithine ammonia-lyase (cyclizing; L-proline-forming) (rxn00471_c0), EC 4.3.1.12
   Ornithine => NH3 + L-Proline  (cytosol)
   Genes: HBOR_RS06710 and HBOR_RS13240 and HBOR_RS01485

6. N2-Acetyl-L-ornithine amidohydrolase (rxn00469_c0), EC 3.5.1.14, 3.5.1.16
   H2O + N-Acetylornithine <=> Acetate + Ornithine  (cytosol)
   Genes: HBOR_RS02155 and HBOR_RS13400 and HBOR_RS11030

7. Carbamoyl-phosphate:L-ornithine carbamoyltransferase (rxn01019_c0), EC 2.1.3.3
   Ornithine + Carbamoylphosphate => Phosphate + H+ + Citrulline  (cytosol)
   Genes: argF

8. L-ornithine carboxy-lyase (putrescine-forming) (rxn00470_c0), EC 4.1.1.17
   Ornithine + H+ => CO2 + Putrescine  (cytosol)

9. ATP:N-acetyl-L-glutamate 5-phosphotransferase (rxn01917_c0), EC 2.7.2.8
   ATP + N-Acetyl-L-glutamate <=> ADP + n-acetylglutamyl-phosphate  (cytosol)
   Genes: HBOR_RS00835

10. N-acetyl-L-glutamate-5-semialdehyde:NADP+ 5-oxidoreductase (phosphrylating) (rxn02465_c0), EC 1.2.1.38
   NADPH + H+ + n-acetylglutamyl-phosphate => NADP + Phosphate + 2-Acetamido-5-oxopentanoate  (cytosol)
   Genes: argC

11. 4-Guanidinobutanamide amidohydrolase (rxn02275_c0), EC 3.5.1.4
   H2O + 4-Guanidinobutanamide => NH3 + 4-Guanidinobutanoate  (cytosol)
   Genes: HBOR_RS02055

12. L-Arginine amidinohydrolase (rxn00394_c0), EC 3.5.3.1
   H2O + L-Arginine => Ornithine + Urea  (cytosol)
   Genes: rocF

13. trans-4-Hydroxy-L-proline:(acceptor) oxidoreductase (rxn02359_c0), EC 1.5.-.-
   FAD + trans-4-Hydroxy-L-proline <=> FADH2 + 3-Hydroxy-L-1-pyrroline-5-carboxylate  (cytosol)
   Genes: HBOR_RS13725 and HBOR_RS09895

14. Agmatine amidinohydrolase (rxn00858_c0), EC 3.5.3.11
   H2O + Agmatine => Urea + Putrescine  (cytosol)
   Genes: speB

15. 4-Aminobutyraldehyde:NAD+ oxidoreductase (rxn01459_c0), EC 1.2.1.3
   H2O + NADP + 4-Aminobutanal => NADPH + 2 H+ + GABA  (cytosol)
   Genes: HBOR_RS04610 and HBOR_RS17360 and HBOR_RS17070 and HBOR_RS17430 and HBOR_RS18380

16. 4-aminobutanal:NAD+ 1-oxidoreductase (rxn01851_c0), EC 1.2.1.-, 1.2.1.19, 1.2.1.3
   H2O + NAD + 4-Aminobutanal => NADH + 2 H+ + GABA  (cytosol)
   Genes: HBOR_RS04610 and HBOR_RS17360 and HBOR_RS17070 and HBOR_RS17430 and HBOR_RS18380